Carbohydrate-active enzymes of one genome, by CAZy family (locus or protein name [GenBank protein]).
Glycoside Hydrolases (GH) in 17 proteins; GlycosylTransferases (GT) in 49 proteins; Carbohydrate Esterases (CE) in 3 proteins; Carbohydrate-Binding Modules (CBM) in 4 proteins

GH3
  WJU18_15200 (NagZ) [XRC95683.1]
GH15
  WJU18_14080 [XRC95493.1]
GH23
  WJU18_25830 [XRC95957.1]
  WJU18_26045 [XRC95960.1]
  WJU18_10620 [XRC94869.1]
GH23+CBM50
  WJU18_21615 [XRC91265.1]
GH24
  WJU18_17205 [XRC90462.1]
  WJU18_10285 [XRC94808.1]
  WJU18_30365 [XRC92820.1]
GH81
  WJU18_17890 [XRC90587.1]
GH102
  WJU18_02005 [XRC93311.1]
  WJU18_04845 [XRC93824.1]
GH103
  WJU18_25895 [XRC92006.1]
  WJU18_16445 (MltB) [XRC95866.1]
GH171
  WJU18_19585 [XRC90894.1]
GHnc
  WJU18_22180 [XRC91358.1]
  WJU18_03995 [XRC93670.1]
GT2
  WJU18_26865 [XRC92175.1]
  WJU18_02800 [XRC93455.1]
  WJU18_04880 [XRC93831.1]
  WJU18_26190 [XRC92056.1]
  WJU18_06275 [XRC94073.1]
  WJU18_26170 [XRC92053.1]
  WJU18_31015 (fragment) [XRC92940.1]
  WJU18_17725 [XRC90561.1]
  WJU18_06010 [XRC94025.1]
  WJU18_06245 [XRC94068.1]
  WJU18_30620 [XRC92868.1]
  WJU18_08690 [XRC94516.1]
  WJU18_25200 [XRC91889.1]
  WJU18_06015 [XRC94026.1]
  WJU18_15255 [XRC95694.1]
  WJU18_27070 [XRC92213.1]
  WJU18_20560 (fragment) [XRC91067.1]
GT2+GT2
  WJU18_26860 [XRC92174.1]
GT2+GT4
  WJU18_26555 [XRC92123.1]
GT2+GTnc
  WJU18_16310 [XRC90306.1]
GT4
  WJU18_01470 [XRC93213.1]
  WJU18_30585 (fragment) [XRC92861.1]
  WJU18_15250 [XRC95693.1]
  WJU18_19565 [XRC90890.1]
  WJU18_27150 (fragment) [XRC92228.1]
  WJU18_28075 [XRC92389.1]
  WJU18_26205 [XRC92059.1]
  WJU18_30575 (fragment) [XRC96000.1]
GT4+GT2
  WJU18_26155 [XRC92050.1]
GT4+GT4
  WJU18_18135 [XRC90630.1]
GT19
  WJU18_24225 (LpxB) [XRC91717.1]
GT28
  WJU18_27770 (MurG) [XRC92336.1]
GT41
  WJU18_06230 [XRC95795.1]
  WJU18_14295 [XRC95528.1]
  WJU18_17000 [XRC90427.1]
GT51
  WJU18_27625 (MtgA) [XRC92311.1]
  WJU18_13255 [XRC95344.1]
  WJU18_26850 [XRC92172.1]
GT83
  WJU18_25215 [XRC91892.1]
GT104
  WJU18_23500 (EarP) [XRC91590.1]
GT107+GT107
  WJU18_21025 (fragment) [XRC91151.1]
GT121
  WJU18_28070 [XRC92388.1]
GTnc
  WJU18_17770 [XRC90568.1]
  WJU18_14435 [XRC95552.1]
  WJU18_20990 [XRC91146.1]
  WJU18_18145 [XRC90632.1]
CE4
  WJU18_14585 [XRC95579.1]
  WJU18_16245 (PuuE) [XRC90294.1]
  WJU18_17755 [XRC90566.1]
CBM50
  WJU18_06085 (LysM) [XRC94040.1]
  WJU18_02160 [XRC95755.1]
  WJU18_18195 [XRC90641.1]

Together, these records describe Ottowia sp. VDI28.